Gut microbiome atlas model msp_1644: Pentose and glucuronate interconversions
Organism: unclassified Ruminococcaceae (metagenomic species pangenome msp_1644)
7 reactions.
The model file names no subsystems; reactions are grouped by the subsystem or pathway that their identifiers have in BiGG, VMH, KEGG or MetaCyc, so a group may be only a fragment of its pathway.

1. UTP:alpha-D-glucose-1-phosphate uridylyltransferase, EC 2.7.7.9
   UTP + Glucose-1-phosphate <=> PPi + UDP-glucose  (cytosol)

2. ATP:D-xylulose 5-phosphotransferase, EC 2.7.1.17
   ATP + D-Lyxulose => ADP + D-Xylulose5-phosphate  (cytosol)

3. D-Lyxose ketol-isomerase, EC 5.3.1.15
   D-Lyxulose <=> D-Lyxose  (cytosol)

4. ATP:L-rhamnulose 1-phosphotransferase, EC 2.7.1.5
   ATP + L-Lyxulose <=> ADP + L-Xylulose 1-phosphate  (cytosol)

5. L-Xylulose 1-phosphate lactaldehyde-lyase, EC 4.1.2.19
   L-Xylulose 1-phosphate => Glycerone-phosphate + Glycolaldehyde  (cytosol)

6. D-arabinitol:NADP+ oxidoreductase, EC 1.1.1.287
   NADPH + H+ + D-Lyxulose => NADP + D-Lyxitol  (cytosol)

7. D-arabinitol:NADP+ oxidoreductase, EC 1.1.1.287
   NADP + D-Lyxitol <=> NADPH + H+ + D-Ribulose  (cytosol)